Pathway: Carbon fixation pathways in prokaryotes - Methanothermobacter tenebrarum
KEGG pathway mtee00720
Organism: Methanothermobacter tenebrarum (Prokaryotes > Archaea > Methanobacteriota > Methanothermobacter)
The steps and any description are KEGG's general ones. This genome's genes are matched to them by orthology.
Class: Metabolism > Energy metabolism

Carbon fixation is an important pathway for autotrophs living in various environments. Plants and cyanobacteria fix CO2 as organic compounds using solar energy mainly by the reductive pentose phosphate cycle (also called Calvin cycle, Calvin-Benson cycle, or Calvin-Benson-Bassham cycle). There are, at least, five additional carbon fixation pathways known to exist in autotrophic bacteria and archaea, which differ in reducing compounds, energy source, and oxygen sensitivity of enzymes. (i) The reductive citric acid cycle (Arnon-Buchanan cycle) is found in microaerophiles and anaerobes, such as green sulfur bacteria. In one complete turn of this cycle, four molecules of CO2 are fixed by the enzymes that are sensitive to oxygen, resulting in the production of one molecule of oxaloacetate, which is itself an intermediate of the cycle. (ii) The reductive acetyl-CoA pathway (Wood-Ljungdahl pathway) is found in strictly anaerobic bacteria and archaea (Proteobacteria, Planctomycetes, Spirochaetes, and Euryarchaeota), some of which are methane-forming. A bifunctional enzyme, carbon monoxide dehydrogenase/acetyl-CoA synthase, catalyzes the reactions from CO2 to CO and from CO2 to a methyl group, and then to generate acetyl-CoA. (iii) The 3-hydroxypropionate bicycle is found in some green non-sulphur bacteria of the family Chloroflexaceae. In one complete turn of this bicycle, three molecules of bicarbonate are converted into one molecule of pyruvate. In addition, this bicycle provides the secondary benefit of useful intermediates for biosynthesis: acetyl-CoA, glyoxylate, and succinyl-CoA. (iv) The hydroxypropionate-hydroxybutyrate cycle is found in aerobic Crenarchaeota, Acidianus, Metallosphaera, and Sulfolobales. Some of the intermediates and the carboxylation reactions are the same as in the 3-hydroxypropionate bicycle. One complete turn of this cycle generates two molecules of acetyl-CoA, one of which is reutilized in the the cycle and the other is removed for cell material biosynthesis. (v) The dicarboxylate-hydroxybutyrate cycle was named after its intermediates: succinate (a kind of dicarboxylate) and hydroxybutyrate. This cycle has been found only in Ignicoccus hospitals, a strictly anaerobic hyperthermophilic archaea. Recent genome study suggests that this cycle may exist in Desulfurococcales (to which Ignicoccus belongs) and Thermoproteales (a taxon close to the origin of archaea). The first half of the cycle, from acetyl-CoA to succinate-CoA, corresponds to the reductive citric acid cycle and the latter half of the cycle, from succinate-CoA to two molecules of acetyl-CoA, corresponds to the hydroxypropionate-hydroxybutyrate cycle.

Incomplete reductive citrate cycle, acetyl-CoA => oxoglutarate (module M00620, complete in this genome):
1. Acetyl-CoA => Pyruvate. 2 Reduced ferredoxin + Acetyl-CoA + CO2 + 2 H+ <=> 2 Oxidized ferredoxin + Pyruvate + CoA (R01196, EC 1.2.7.1, 1.2.7.11). Catalysed by pyruvate ferredoxin oxidoreductase alpha subunit: porA (MTTB_14570); pyruvate ferredoxin oxidoreductase beta subunit: MTTB_14580; pyruvate ferredoxin oxidoreductase delta subunit: MTTB_14560; pyruvate ferredoxin oxidoreductase gamma subunit: MTTB_14550; 2-oxoglutarate/2-oxoacid ferredoxin oxidoreductase subunit alpha: MTTB_03890; 2-oxoglutarate/2-oxoacid ferredoxin oxidoreductase subunit beta: MTTB_03880.
2. Pyruvate => Oxaloacetate. ATP + Pyruvate + HCO3- <=> ADP + Orthophosphate + Oxaloacetate (R00344, EC 6.4.1.1). Catalysed by pyruvate carboxylase subunit A: MTTB_11420; pyruvate carboxylase subunit B: MTTB_03050.
3. Oxaloacetate => (S)-Malate. (S)-Malate + NAD+ <=> Oxaloacetate + NADH + H+ (R00342, EC 1.1.1.37). Catalysed by malate dehydrogenase: MTTB_08480.
4. (S)-Malate <=> Fumarate. (S)-Malate <=> Fumarate + H2O (R01082, EC 4.2.1.2). Catalysed by fumarate hydratase subunit alpha: MTTB_04700, MTTB_14610; fumarate hydratase subunit beta: MTTB_02970, MTTB_11480.
5. Fumarate <=> Succinate. Fumarate + Coenzyme M + Coenzyme B <=> Succinate + Coenzyme M 7-mercaptoheptanoylthreonine-phosphate heterodisulfide (R10660, EC 1.3.4.1). Catalysed by fumarate reductase (CoM/CoB) subunit A: MTTB_00770; fumarate reductase (CoM/CoB) subunit B: MTTB_12870.
6. Succinate => Succinyl-CoA. ATP + Succinate + CoA <=> ADP + Orthophosphate + Succinyl-CoA (R00405, EC 6.2.1.5). Catalysed by succinyl-CoA synthetase alpha subunit: MTTB_09970; succinyl-CoA synthetase beta subunit: MTTB_03860.
7. Succinyl-CoA => 2-Oxoglutarate. 2 Reduced ferredoxin + Succinyl-CoA + CO2 + 2 H+ <=> 2 Oxidized ferredoxin + 2-Oxoglutarate + CoA (R01197, EC 1.2.7.11, 1.2.7.3). Catalysed by 2-oxoglutarate/2-oxoacid ferredoxin oxidoreductase subunit alpha: MTTB_03890; 2-oxoglutarate/2-oxoacid ferredoxin oxidoreductase subunit beta: MTTB_03880; 2-oxoglutarate ferredoxin oxidoreductase subunit delta: MTTB_03900; 2-oxoglutarate ferredoxin oxidoreductase subunit gamma: MTTB_03870.

Reductive citrate cycle (Arnon-Buchanan cycle) (module M00173, partly present):
1. Acetyl-CoA => Pyruvate. Reaction R01196 (porA, MTTB_14580, MTTB_14560, MTTB_14550, MTTB_03890, MTTB_03880), as in step 1 of module M00620.
2. Pyruvate => Phosphoenolpyruvate. ATP + Pyruvate + H2O <=> AMP + Phosphoenolpyruvate + Orthophosphate (R00199, EC 2.7.9.2). Catalysed by pyruvate, water dikinase: MTTB_02950.
3. Phosphoenolpyruvate => Oxaloacetate. Orthophosphate + Oxaloacetate <=> H2O + Phosphoenolpyruvate + CO2 (R00345, EC 4.1.1.31). Catalysed by phosphoenolpyruvate carboxylase: MTTB_04520.
- Alternative to steps 2-3: Pyruvate => Oxaloacetate. Reaction R00344 (MTTB_11420, MTTB_03050), as in step 2 of module M00620.
4. Oxaloacetate => (S)-Malate. Reaction R00342 (MTTB_08480), as in step 3 of module M00620.
5. (S)-Malate <=> Fumarate. Reaction R01082 (MTTB_04700, MTTB_14610, MTTB_02970, MTTB_11480), as in step 4 of module M00620.
6. Fumarate <=> Succinate. Reaction R02164 or R00402. No gene is listed for this step.
7. Succinate => Succinyl-CoA. Reaction R00405 (MTTB_09970, MTTB_03860), as in step 6 of module M00620.
8. Succinyl-CoA => 2-Oxoglutarate. Reaction R01197 (MTTB_03890, MTTB_03880, MTTB_03900, MTTB_03870), as in step 7 of module M00620.
9. 2-Oxoglutarate => Isocitrate. Reaction R00267. No gene is listed for this step.
10. Isocitrate => cis-Aconitate. Reaction R01900. No gene is listed for this step.
11. cis-Aconitate => Citrate. Reaction R01325. No gene is listed for this step.
12. Citrate => (3S)-Citryl-CoA. Reaction R01322. No gene is listed for this step.
13. (3S)-Citryl-CoA => Oxaloacetate + Acetyl-CoA. Reaction R00354. No gene is listed for this step.

Further reactions:
- Acetoacetyl-CoA => Acetyl-CoA. 2 Acetyl-CoA <=> CoA + Acetoacetyl-CoA (R00238, EC 2.3.1.9). Catalysed by acetyl-CoA C-acetyltransferase: MTTB_05890.
- CO2 => CO. CO + H2O + 2 Oxidized ferredoxin <=> CO2 + 2 Reduced ferredoxin + 2 H+ (R07157, EC 1.2.7.4). Catalysed by anaerobic carbon-monoxide dehydrogenase iron sulfur subunit: MTTB_14590, MTTB_14600.
- CO2 => Formate. Formate + NADP+ <=> CO2 + NADPH + H+ (R00134, EC 1.17.1.10). Catalysed by formate dehydrogenase (NADP+) alpha subunit: MTTB_15350.
- Acetate => Acetyl-CoA. ATP + Acetate + CoA <=> AMP + Diphosphate + Acetyl-CoA (R00235, EC 6.2.1.1). Catalysed by acetyl-CoA synthetase: MTTB_08590, MTTB_10530, acsA (MTTB_12660).

Compounds on the reference map, across all species:
CO2; Pyruvate; Acetyl-CoA; 2-Oxoglutarate; Acetate; Oxaloacetate; Succinate; Glyoxylate; Formate; Phosphoenolpyruvate; Malonyl-CoA; Succinyl-CoA; Propanoyl-CoA; Tetrahydrofolate; Fumarate; 5,10-Methylenetetrahydrofolate; (S)-Malate; Citrate; 3-Oxopropanoate; Acetyl phosphate; Succinate semialdehyde; 10-Formyltetrahydrofolate; CO; HCO3-; Isocitrate; Acetoacetyl-CoA; cis-Aconitate; 5-Methyltetrahydrofolate; 5,10-Methenyltetrahydrofolate; (3S)-Citryl-CoA; (S)-Methylmalonyl-CoA; Crotonoyl-CoA; Propenoyl-CoA; 4-Hydroxybutanoic acid; (3S)-Citramalyl-CoA; 3-Hydroxypropanoate; (S)-3-Hydroxybutanoyl-CoA; (R)-Methylmalonyl-CoA; L-Malyl-CoA; 3-Hydroxypropionyl-CoA; L-erythro-3-Methylmalyl-CoA; 2-Methylfumaryl-CoA; 4-Hydroxybutyryl-CoA; 3-Methylfumaryl-CoA

Modules complete in this genome:
- Incomplete reductive citrate cycle, acetyl-CoA => oxoglutarate (M00620)

Related pathways:
- Carbon fixation by Calvin cycle
